One subsystem of Gut microbiome atlas model msp_1051, a genome-scale metabolic model of unclassified Gordonibacter (metagenomic species pangenome msp_1051): 11 reactions.
The model file names no subsystems; reactions are grouped by the subsystem or pathway that their identifiers have in BiGG, VMH, KEGG or MetaCyc, so a group may be only a fragment of its pathway.

reaction | equation | compartment | EC | gene rule | PMID
GTP 7,8-8,9-dihydrolase | H2O + GTP => Formamidopyrimidine nucleoside triphosphate | cytosol | 3.5.4.16 | - | -
Formamidopyrimidine nucleoside triphosphate 7,8-8,9-dihydrolase | H2O + Formamidopyrimidine nucleoside triphosphate <=> Formate + H+ + 2,5-Diaminopyrimidine nucleoside triphosphate | cytosol | 3.5.4.16 | - | -
GTP 7,8-8,9-dihydrolase | 2,5-Diaminopyrimidine nucleoside triphosphate <=> 2,5-Diamino-6-(5'-triphosphoryl-3',4'-trihydroxy-2'-oxopentyl)- amino-4-oxopyrimidine | cytosol | 3.5.4.16, 6.-.-.- | - | -
2-Amino-4-hydroxy-6-(erythro-1,2,3-trihydroxypropyl) | 2,5-Diamino-6-(5'-triphosphoryl-3',4'-trihydroxy-2'-oxopentyl)- amino-4-oxopyrimidine => H2O + 7,8-Dihydroneopterin 3'-triphosphate | cytosol | 3.5.4.16 | - | -
2-Amino-4-hydroxy-6-(erythro-1,2,3-trihydroxypropyl) | 7,8-Dihydroneopterin 3'-triphosphate <=> H+ + Triphosphate + 6-Pyruvoyltetrahydropterin | cytosol | 4.2.3.12 | - | -
Tetrahydrofolate:L-glutamate gamma-ligase (ADP-forming) | ATP + L-Glutamate + Tetrahydrofolate => ADP + Phosphate + H+ + THF-L-glutamate | cytosol | 6.3.2.17 | - | -
2-Amino-4-hydroxy-6-(D-erythro-1,2,3-trihydroxypropyl)-7,8- | Dihydroneopterin <=> Glycolaldehyde + 6-hydroxymethyl dihydropterin | cytosol | 4.1.2.25 | - | -
2-Amino-4-hydroxy-6-hydroxymethyl-7,8-dihydropteridine:4- | ABEE + 6-hydroxymethyl dihydropterin => H2O + Dihydropteroate | cytosol | 2.5.1.15 | - | -
7,8-dihydropteroate:L-glutamate ligase (ADP-forming) | ATP + L-Glutamate + Dihydropteroate => ADP + Phosphate + H+ + Dihydrofolate | cytosol | 6.3.2.12, 6.3.2.17 | - | -
ATP:2-amino-4-hydroxy-6-hydroxymethyl-7,8-dihydropteridine | ATP + 6-hydroxymethyl dihydropterin => AMP + 2-Amino-4-hydroxy-6-hydroxymethyl-7-8-dihydropteridinediphosphate | cytosol | 2.7.6.3 | - | -
2-Amino-4-hydroxy-6-hydroxymethyl-7,8-dihydropteridine- | ABEE + 2-Amino-4-hydroxy-6-hydroxymethyl-7-8-dihydropteridinediphosphate => PPi + Dihydropteroate | cytosol | 2.5.1.15 | - | -

Subsystem: Folate biosynthesis